A KEGG organism pathway
Organism: Candidatus Blochmannia vicinus (nom. nud.) (Prokaryotes > Bacteria > Enterobacteria > Blochmanniella)
The steps and any description are KEGG's general ones. This genome's genes are matched to them by orthology.

## Reactions
  Adenylyl-[sulfur-carrier protein] => Thiocarboxy-[sulfur-carrier protein]. [Enzyme]-S-sulfanylcysteine + Adenylyl-[sulfur-carrier protein] + Reduced acceptor <=> AMP + Thiocarboxy-[sulfur-carrier protein] + [Enzyme]-cysteine + Acceptor (R07461, EC 2.8.1.4). Catalysed by tRNA uracil 4-sulfurtransferase: thiI (M9408_02795).
  Thiamin diphosphate => Thiamin triphosphate. Thiamin diphosphate + ADP <=> Thiamin triphosphate + AMP (R11319, EC 2.7.4.3). Catalysed by adenylate kinase: adk (M9408_03125).
  D-Glyceraldehyde 3-phosphate + Pyruvate => 1-Deoxy-D-xylulose 5-phosphate. Pyruvate + D-Glyceraldehyde 3-phosphate <=> 1-Deoxy-D-xylulose 5-phosphate + CO2 (R05636, EC 2.2.1.7). Catalysed by 1-deoxy-D-xylulose-5-phosphate synthase: dxs (M9408_02785).
  [Enzyme]-cysteine + L-Cysteine => [Enzyme]-S-sulfanylcysteine. [Enzyme]-cysteine + L-Cysteine <=> [Enzyme]-S-sulfanylcysteine + L-Alanine (R07460, EC 2.8.1.7). Catalysed by cysteine desulfurase: M9408_01040.

This pathway is Thiamine metabolism - Candidatus Blochmannia vicinus (nom. nud.).
KEGG pathway bvx00730
Class: Metabolism > Metabolism of cofactors and vitamins
